Organism: Heliornis fulica. Proteins placed by automatic annotation (unreviewed entries).

Member: cytochrome-c oxidase (EC 7.1.1.9). Genes: COX1 (A0A096X6S8)
  4 Fe(II)-[cytochrome c] + O2 + 8 H(+)(in) = 4 Fe(III)-[cytochrome c] + 2 H2O + 4 H(+)(out) [RHEA:11436]
Other members. Genes: Cox4i1 (HELFUL_R10162, A0A7L2AIH4), Cox8a (HELFUL_R10054, A0A7L2AVA9), Cox5a (HELFUL_R12163, A0A7L2B1N2), Cox6a1 (HELFUL_R05781, A0A7L2B5V4), Cox7b (HELFUL_R00777, A0A7L2BB03)

Pathway: oxidative phosphorylation (energy metabolism) in Heliornis fulica.
